AMP biosynthesis via salvage pathway in Aspergillus sydowii CBS 593.65

Class: Purine metabolism. Proteins placed by automatic annotation (unreviewed entries).

Sub-pathway: AMP from adenine
Step 1 of 1: adenine phosphoribosyltransferase (EC 2.4.2.7). Genes: ASPSYDRAFT_161200 (A0A1L9T3P2)
  AMP + diphosphate = 5-phospho-alpha-D-ribose 1-diphosphate + adenine [RHEA:16609]

Sub-pathway: AMP from adenosine
Step 1 of 1: adenosine kinase (EC 2.7.1.20). Genes: ASPSYDRAFT_39654 (A0A1L9TZP9)
  adenosine + ATP = AMP + ADP + H(+) [RHEA:20824]
